# Tryptophan metabolism - Leucobacter aridicollis
KEGG pathway lari00380
Organism: Leucobacter aridicollis (Prokaryotes > Bacteria > Actinomycetota > Leucobacter)
Derived from the reference map by orthology, which does not show that the pathway is active here.
Class: Metabolism > Amino acid metabolism

Reactions
3-Hydroxyanthranilate => Cinnavalininate. 2 3-Hydroxyanthranilate + 4 Oxygen <=> Cinnavalininate + 2 Superoxide + 2 Hydrogen peroxide + 2 H+ (R02670, EC 1.11.1.6). Catalysed by catalase: KI794_13595.
Indole-3-acetaldehyde => Indole-3-acetate. Indole-3-acetaldehyde + NAD+ + H2O <=> Indole-3-acetate + NADH + H+ (R02678, EC 1.2.1.3). Catalysed by aldehyde dehydrogenase (NAD+): KI794_02590.
(Indol-3-yl)acetamide => Indole-3-acetate. (Indol-3-yl)acetamide + H2O <=> Indole-3-acetate + Ammonia (R03096, EC 3.5.1.4). Catalysed by amidase: KI794_11645.
3-Indoleacetonitrile => Indole-3-acetate. 3-Indoleacetonitrile + 2 H2O <=> Indole-3-acetate + Ammonia (R03093, EC 3.5.5.1). Catalysed by nitrilase: KI794_02310.
2-Oxoadipate => Glutaryl-CoA. 2-Oxoadipate + CoA + NAD+ <=> Glutaryl-CoA + CO2 + NADH + H+ (R01933, EC 1.2.1.-). Catalysed by dihydrolipoyl dehydrogenase: lpdA (KI794_08155); 2-oxoglutarate dehydrogenase E2 component (dihydrolipoamide succinyltransferase): KI794_04760.
Glutaryl-CoA => Crotonoyl-CoA. Glutaryl-CoA + Electron-transferring flavoprotein <=> Crotonoyl-CoA + Reduced electron-transferring flavoprotein + CO2 (R02488, EC 1.3.8.6). Catalysed by glutaryl-CoA dehydrogenase: KI794_04295.
Crotonoyl-CoA => (S)-3-Hydroxybutanoyl-CoA. (S)-3-Hydroxybutanoyl-CoA <=> Crotonoyl-CoA + H2O (R03026, EC 4.2.1.17). Catalysed by enoyl-CoA hydratase: KI794_10600.
Acetoacetyl-CoA => Acetyl-CoA. 2 Acetyl-CoA <=> CoA + Acetoacetyl-CoA (R00238, EC 2.3.1.9). Catalysed by acetyl-CoA C-acetyltransferase: KI794_05910, KI794_05915, KI794_06450, KI794_06505, KI794_10805, KI794_14330.
5-Hydroxyindoleacetaldehyde => 5-Hydroxyindoleacetate. 5-Hydroxyindoleacetaldehyde + NAD+ + H2O <=> 5-Hydroxyindoleacetate + H+ + NADH (R04903, EC 1.2.1.3). Catalysed by aldehyde dehydrogenase (NAD+): KI794_02590.
